# Toluene degradation - Polynucleobacter asymbioticus
KEGG pathway pnu00623
Organism: Polynucleobacter asymbioticus (Prokaryotes > Bacteria > Betaproteobacteria > Polynucleobacter)
Derived from the reference map by orthology, which does not show that the pathway is active here.
Class: Metabolism > Xenobiotics biodegradation and metabolism

[Reactions]
3-Chloro-2-methyldienelactone => 3-Chloro-2-methylmaleylacetate. 3-Chloro-2-methyldienelactone + H2O <=> 3-Chloro-2-methylmaleylacetate (R09220, EC 3.1.1.45). Catalysed by carboxymethylenebutenolidase: Pnuc_1710.
2-Chloro-5-methyl-cis-dienelactone => 2-Chloro-5-methylmaleylacetate. 2-Chloro-5-methyl-cis-dienelactone + H2O <=> 2-Chloro-5-methylmaleylacetate (R09222, EC 3.1.1.45). Catalysed by carboxymethylenebutenolidase: Pnuc_1710.
